Valine, leucine and isoleucine degradation in Ellagibacter isourolithinifaciens
Subsystem of 2137581.3 (emmamglass/ProbioticsAndWomensHealth), a genome-scale metabolic model of Ellagibacter isourolithinifaciens. It holds 11 reactions and 4 genes.
The model file names no subsystems; reactions are grouped by the subsystem or pathway that their identifiers have in BiGG, VMH, KEGG or MetaCyc, so a group may be only a fragment of its pathway.
Identifiers like lmir:NCTC12852_02435 are KEGG genes, often of other species, which seem to stand in for this genome's matching genes.

reaction | equation | compartment | EC | gene rule | PMID
Propionyl-Coa Carboxylase | ATP + Propionyl-CoA + H2CO3 → D-methylmalonyl-CoA + ADP + Phosphate + H+ | cytosol | 6.4.1.3 | lmir:NCTC12852_02435 | -
3-Hydroxy-2-methylpropanoate:NAD+ oxidoreductase | (2R)-3-hydroxy-2-methylpropanoate + NAD ⇌ (2S)-2-methyl-3-oxopropanoate + NADH + H+ | cytosol | 1.1.1.31, 1.1.1.35 | ele:Elen_1151 | -
Valine Transaminase | L-Valine + 2-Oxoglutarate ⇌ L-Glutamate + 3-Methyl-2-oxobutanoate | cytosol | 2.6.1.42, 2.6.1.6 | caer:CSV91_07270 | -
Isoleucine Transaminase | L-Isoleucine + 2-Oxoglutarate ⇌ L-Glutamate + 3MOP | cytosol | 2.6.1.42 | caer:CSV91_07270 | -
BRANCHED-CHAINAMINOTRANSFERLEU-RXN | L-Leucine + 2-Oxoglutarate ⇌ L-Glutamate + 4MOP | cytosol | 2.6.1.42, 2.6.1.6, 2.6.1.67 | caer:CSV91_07270 | -
3-methyl-2-oxobutanoate dehydrogenase, 4-Methyl-2-oxopentanoate transforming | 4MOP + TPP + H+ ⇌ 3-Methyl-1-hydroxybutyl-TPP + CO2 | cytosol | 1.2.4.4 | nba:CUN60_05185 | -
3-methyl-2-oxobutanoate dehydrogenase, 3-Methyl-2-oxopentanoate transforming | TPP + H+ + 3MOP ⇌ 2-Methyl-1-hydroxybutyl-TPP + CO2 | cytosol | 1.2.4.4 | nba:CUN60_05185 | -
3-methyl-2-oxobutanoate dehydrogenase | TPP + H+ + 3-Methyl-2-oxobutanoate ⇌ CO2 + 2-Methyl-1-hydroxypropyl-TPP | cytosol | 1.2.4.4 | nba:CUN60_05185 | -
3-methyl-2-oxobutanoate dehydrogenase, 2-Methyl-1-hydroxypropyl-ThPP transforming | 2-Methyl-1-hydroxypropyl-TPP + Lipoamide ⇌ TPP + S-(2-Methylpropionyl)-dihydrolipoamide | cytosol | 1.2.4.4 | nba:CUN60_05185 | -
(S)-3-Hydroxy-3-Methylglutaryl-Coa Hydro-Lyase (Trans-3-Methylglutaconyl-Coa-Forming) | HMG-CoA ⇌ 3-Methylglutaconyl-CoA + H2O | cytosol | 4.2.1.18 | - | -
Isovaleryl-Coa Dehydrogenase | FAD + Isovaleryl-CoA ⇌ FADH2 + Dimethylacryloyl-CoA | cytosol | 1.3.8.4, 1.3.99.10, 1.3.99.3 | - | -

Genes: lmir:NCTC12852_02435, nba:CUN60_05185, ele:Elen_1151, caer:CSV91_07270